# Histidine metabolism - Moraxella ovis
KEGG pathway moi00340
Organism: Moraxella ovis (Prokaryotes > Bacteria > other Gammaproteobacteria > Moraxella)
The steps and any description are KEGG's general ones. This genome's genes are matched to them by orthology.
Class: Metabolism > Amino acid metabolism

[Histidine biosynthesis, PRPP => histidine (module M00026, complete in this genome)]
(1) 5-Phospho-alpha-D-ribose 1-diphosphate <=> 1-(5-Phospho-D-ribosyl)-ATP. 1-(5-Phospho-D-ribosyl)-ATP + Diphosphate <=> ATP + 5-Phospho-alpha-D-ribose 1-diphosphate (R01071, EC 2.4.2.17). Catalysed by ATP phosphoribosyltransferase: hisG (MOVS_01035); ATP phosphoribosyltransferase regulatory subunit: MOVS_06285.
(2) 1-(5-Phospho-D-ribosyl)-ATP => Phosphoribosyl-AMP. 1-(5-Phospho-D-ribosyl)-ATP + H2O <=> Phosphoribosyl-AMP + Diphosphate (R04035, EC 3.6.1.31). Catalysed by phosphoribosyl-AMP cyclohydrolase / phosphoribosyl-ATP pyrophosphohydrolase: MOVS_00540.
(3) Phosphoribosyl-AMP => 5-(5-Phospho-D-ribosylaminoformimino)-1-(5-phosphoribosyl)-imidazole-4-carboxamide. Phosphoribosyl-AMP + H2O <=> 5-(5-Phospho-D-ribosylaminoformimino)-1-(5-phosphoribosyl)-imidazole-4-carboxamide (R04037, EC 3.5.4.19). Catalysed by phosphoribosyl-AMP cyclohydrolase / phosphoribosyl-ATP pyrophosphohydrolase: MOVS_00540.
(4) 5-(5-Phospho-D-ribosylaminoformimino)-1-(5-phosphoribosyl)-imidazole-4-carboxamide <=> N-(5'-Phospho-D-1'-ribulosylformimino)-5-amino-1-(5''-phospho-D-ribosyl)-4-imidazolecarboxamide (R04640, EC 5.3.1.16). Catalysed by phosphoribosylformimino-5-aminoimidazole carboxamide ribotide isomerase: MOVS_02170.
(5) N-(5'-Phospho-D-1'-ribulosylformimino)-5-amino-1-(5''-phospho-D-ribosyl)-4-imidazolecarboxamide => D-erythro-1-(Imidazol-4-yl)glycerol 3-phosphate. N-(5'-Phospho-D-1'-ribulosylformimino)-5-amino-1-(5''-phospho-D-ribosyl)-4-imidazolecarboxamide + L-Glutamine <=> D-erythro-1-(Imidazol-4-yl)glycerol 3-phosphate + 1-(5'-Phosphoribosyl)-5-amino-4-imidazolecarboxamide + L-Glutamate (R04558, EC 4.3.2.10). Catalysed by imidazole glycerol-phosphate synthase subunit HisF: MOVS_00845; imidazole glycerol-phosphate synthase subunit HisH: hisH (MOVS_00065).
(6) D-erythro-1-(Imidazol-4-yl)glycerol 3-phosphate => 3-(Imidazol-4-yl)-2-oxopropyl phosphate. D-erythro-1-(Imidazol-4-yl)glycerol 3-phosphate <=> 3-(Imidazol-4-yl)-2-oxopropyl phosphate + H2O (R03457, EC 4.2.1.19). Catalysed by imidazoleglycerol-phosphate dehydratase: MOVS_00060.
(7) 3-(Imidazol-4-yl)-2-oxopropyl phosphate <=> L-Histidinol phosphate. L-Histidinol phosphate + 2-Oxoglutarate <=> 3-(Imidazol-4-yl)-2-oxopropyl phosphate + L-Glutamate (R03243, EC 2.6.1.9). Catalysed by histidinol-phosphate aminotransferase: MOVS_01045.
(8) L-Histidinol phosphate => L-Histidinol. L-Histidinol phosphate + H2O <=> L-Histidinol + Orthophosphate (R03013, EC 3.1.3.15). Catalysed by histidinol-phosphatase: MOVS_03235.
(9) L-Histidinol => L-Histidinal. L-Histidinol + NAD+ <=> L-Histidinal + NADH + H+ (R03012, EC 1.1.1.23). Catalysed by histidinol dehydrogenase: MOVS_01040.
(10) L-Histidinal => L-Histidine. L-Histidinal + H2O + NAD+ <=> L-Histidine + NADH + H+ (R01163, EC 1.1.1.23). Catalysed by histidinol dehydrogenase: MOVS_01040.

[Further reactions]
* L-Glutamate + L-Cysteine => gamma-L-Glutamyl-L-cysteine. ATP + L-Glutamate + L-Cysteine <=> ADP + Orthophosphate + gamma-L-Glutamyl-L-cysteine (R00894, EC 6.3.2.2). Catalysed by glutamate---cysteine ligase: MOVS_10355.

[Modules complete in this genome]
* Histidine biosynthesis, PRPP => histidine (M00026)
